Tetrahydrofolate interconversion in Aspergillus novofumigatus IBT 16806

Class: One-carbon metabolism. Proteins placed by automatic annotation (unreviewed entries).

Member: glycine hydroxymethyltransferase (EC 2.1.2.1). Genes: P174DRAFT_443971 (A0A2I1C2U0), P174DRAFT_382253 (A0A2I1CLU7)
  (6R)-5,10-methylene-5,6,7,8-tetrahydrofolate + glycine + H2O = (6S)-5,6,7,8-tetrahydrofolate + L-serine [RHEA:15481]
Member: formate--tetrahydrofolate ligase (EC 6.3.4.3). Genes: P174DRAFT_443895 (A0A2I1C2T4)
  (6S)-5,6,7,8-tetrahydrofolate + formate + ATP = (6R)-10-formyltetrahydrofolate + ADP + phosphate [RHEA:20221]
Other members. Genes: P174DRAFT_384017 (A0A2I1CGB4), P174DRAFT_362680 (A0A2I1CMS1)
